AGORA2 Fusobacterium periodonticum ATCC 33693: CoA synthesis
Organism: Fusobacterium periodonticum ATCC 33693
11 reactions and 10 genes.

1. 2 dehydropantoate formaldehyde lyase 3 methyl 2 oxobutanoate forming (2DHPL)
   2-Dehydropantoate ⇌ 3-methyl-2-oxobutanoate + formaldehyde  (cytosol)
   Genes: purH [FUSPEROL_RS08995]

2. 2 dehydropantoate 2 reductase (DPRr), EC 1.1.1.169
   2-Dehydropantoate + H+ + NADPH ⇌ NADP+ + (R)-Pantoate  (cytosol)
   Genes: ilvC [WP_005917503.1] or ilvC [FUSPEROL_RS07500]

3. Pantothenate Kinase (PNTK), EC 2.7.1.33
   ATP + (R)-Pantothenate → D-4-Phosphopantothenate + ADP + H+  (cytosol)
   Genes: 546275.3.311_9.peg

4. Phosphopantothenate-Cysteine Ligase (PPNCL3), EC 6.3.2.-, 6.3.2.5
   D-4-Phosphopantothenate + ATP + L-cysteine → N-((R)-4-Phosphopantothenoyl)-L-cysteine + AMP + H+ + Diphosphate  (cytosol)
   Genes: coaBC [FUSPEROL_RS11390]

5. Phosphopantothenoylcysteine Decarboxylase (PPCDC), EC 4.1.1.36
   N-((R)-4-Phosphopantothenoyl)-L-cysteine + H+ → CO2 + Pantetheine 4-phosphate  (cytosol)
   Genes: 546275.3.2066.peg

6. Phosphopantetheine Adenylyltransferase (Ec 2.7.7.3) (PTPAT)
   ATP + H+ + Pantetheine 4-phosphate → Dephospho-CoA + Diphosphate  (cytosol)
   Genes: 546275.3.2091_15.peg

7. Dephospho Coenzyme A Kinase (DPCOAK), EC 2.7.1.24
   ATP + Dephospho-CoA → ADP + CoA + H+  (cytosol)
   Genes: 546275.3.555_12.peg

8. ATP:Pantothenate 4-Phosphotransferase (r0578), EC 2.7.1.33
   ATP + pantetheine ⇌ ADP + H+ + Pantetheine 4-phosphate  (cytosol)
   Genes: 546275.3.311_9.peg

9. (R)-4-Phosphopantothenate:L-Cysteine Ligase Ec:6.3.2.5 (r0671)
   D-4-Phosphopantothenate + CTP + L-cysteine → N-((R)-4-Phosphopantothenoyl)-L-cysteine + CMP + H+ + Diphosphate  (cytosol)
   Genes: 546275.3.2066.peg

10. acyl-carrier protein synthase (ACPS1), EC 2.7.8.7
   apoprotein + CoA → acyl carrier protein + H+ + adenosine 3,5-bismonophosphate(4-)  (cytosol)
   Genes: acpS [FUSPEROL_RS11650] or (ppdK [WP_005972242.1] or ppdK [FUSPEROL_RS04350])

11. [acyl-carrier-protein] phosphodiesterase (ACPpds), EC 3.1.4.14
   acyl carrier protein + H2O → apoprotein + H+ + Pantetheine 4-phosphate  (cytosol)
   Genes: FUSPEROL_RS09090